# Nucleocytoplasmic transport - Anopheles marshallii
KEGG pathway amrs03013
Organism: Anopheles marshallii (Eukaryotes > Animals > Insects > Diptera)
The steps and any description are KEGG's general ones. This genome's genes are matched to them by orthology.
Only part of this genome's gene assignments is listed here.
Class: Genetic Information Processing > Translation

[Genes]
  eEF1alpha1 (128715642): elongation factor 1-alpha [K03231]
  Nmd3 (128712655): 60S ribosomal export protein NMD3 [K07562]
  Ran (128715645): GTP-binding nuclear protein Ran [K07936]
  Mgtor (128710254): nucleoprotein TPR [K09291]
  128717530: small ubiquitin-related modifier 3-like [K12160]
  Nup358 (128719338): E3 SUMO-protein ligase RanBP2 [K12172; EC 2.3.2.-]
  128716248: ATP-dependent RNA helicase WM6-like [K12812; EC 5.6.2.7]
  tsu (128711557): RNA-binding protein 8A [K12876]
  mago (128709626): protein mago nashi [K12877]
  Hpr1 (128708377): THO complex subunit 1 [K12878]
  tho2 (128711166): THO complex subunit 2 [K12879]
  Ref1 (128712103): THO complex subunit 4 [K12881]
  Cbp80 (128719410): nuclear cap-binding protein subunit 1 [K12882]
  Cbp20 (128706930): nuclear cap-binding protein subunit 2 [K12883]
  128709126: ATP-dependent RNA helicase [K13025; EC 5.6.2.7]
  Pnn (128707693): pinin [K13114]
  thoc5 (128714621): THO complex subunit 5 [K13174]
  thoc6 (128712215): THO complex subunit 6 [K13175]
  thoc7 (128707034): THO complex subunit 7 [K13176]
  Sec13 (128706926): protein transport protein SEC13 [K14004]
  128706744: nuclear RNA export factor 1-like [K14284]
  Nxt1 (128710920): NTF2-related export protein 1/2 [K14285]
  Ranbp21 (128707842): exportin-5 [K14289]
  emb (128711145): exportin-1 [K14290]
  Phax (128715787): phosphorylated adapter RNA export protein [K14291]
  Fs(2)Ket (128715731): importin subunit beta-1 [K14293]
  Pym (128714208): partner of Y14 and mago [K14294]
  Nup98-96 (128719095): nuclear pore complex protein Nup98-Nup96 [K14297]
  Rae1 (128719826): mRNA export factor [K14298]
  Nup44A (128711078): nucleoporin SEH1 [K14299]
  Nup133 (128707772): nuclear pore complex protein Nup133 [K14300]
  Nup107 (128710231): nuclear pore complex protein Nup107 [K14301]
  Nup37 (128708521): nuclear pore complex protein Nup37 [K14302]
  Nup160 (128707930): nuclear pore complex protein Nup160 [K14303]
  Nup75 (128707356): nuclear pore complex protein Nup85 [K14304]
  Nup43 (128708140): nuclear pore complex protein Nup43 [K14305]
  Nup62 (128708501): nuclear pore complex protein Nup62 [K14306]
  Nup58 (128715723): nucleoporin p58/p45 [K14307]
  Nup54 (128711758): nuclear pore complex protein Nup54 [K14308]
  128707465: nuclear pore complex protein Nup93 [K14309]
  Nup205 (128711749): nuclear pore complex protein Nup205 [K14310]
  Nup188 (128712671): nuclear pore complex protein Nup188 [K14311]
  Nup154 (128711870): nuclear pore complex protein Nup155 [K14312]
  Nup35 (128714319): nuclear pore complex protein Nup53 [K14313]
  Gp210 (128713367): nuclear pore complex protein Nup210 [K14314]
  Ndc1 (128707723): nucleoporin NDC1 [K14315]
  128707978: nuclear pore complex protein Nup121 [K14316]
  Nup214 (128715584): nuclear pore complex protein Nup214 [K14317]
  mbo (128709464): nuclear pore complex protein Nup88 [K14318]
  RanGAP (128713481): Ran GTPase-activating protein 1 [K14319]
  128715503: aladin [K14320]
  128710945: nucleoporin-like protein 2 [K14321]
  Bin1 (128706698): histone deacetylase complex subunit SAP18 [K14324]
  RnpS1 (128710805): RNA-binding protein with serine-rich domain 1 [K14325]
  Upf1 (128707152): regulator of nonsense transcripts 1 [K14326; EC 5.6.2.5, 5.6.2.3]
  Upf2 (128713239): regulator of nonsense transcripts 2 [K14327]
  Upf3 (128713775): regulator of nonsense transcripts 3 [K14328]
  Kap-alpha1 (128712650): importin subunit alpha-6/7 [K15042]
  Pen (128715939): importin subunit alpha-1/8 [K15043]
  Tnpo-SR (128707594): transportin-3 [K15436]
  Cse1 (128719411): exportin-2 (importin alpha re-exporter) [K18423]
  Ranbp16 (128718116): exportin-7 [K18460]
  Dbp80 (128710381): ATP-dependent RNA helicase DDX19/DBP5 [K18655; EC 5.6.2.7]
  Gle1 (128708612): nucleoporin GLE1 [K18723]
  Tnpo (128715407): transportin-1 [K18752]
  128711293: importin-4 [K20221]
  Karybeta3 (128719664): importin-5 [K20222]
  msk (128712980): importin-7 [K20223]
  Ipo9 (128707758): importin-9 [K20224]
  Kr-h2 (128715528): transmembrane protein 33 [K20724]
  Kap-alpha3 (128710201): importin subunit alpha-4/3 [K23583]
  Elys (128707673): protein ELYS [K25129]
  Impbeta11 (128719967): importin-11 [K25201]
  128707657: exportin-4 [K25203]
  ebo (128719810): exportin-6 [K25204]
